Protein ubiquitination in Byssothecium circinans

Class: Protein modification. Proteins placed by automatic annotation (unreviewed entries).

Other members. Genes: CC80DRAFT_298229 (A0A6A5T8Y2), CC80DRAFT_554861 (A0A6A5TBG6), CC80DRAFT_554839 (A0A6A5TDX9), CC80DRAFT_553533 (A0A6A5TEV9), CC80DRAFT_554875 (A0A6A5TM03), CC80DRAFT_414388 (A0A6A5TSP8), CC80DRAFT_446628 (A0A6A5TT02), CC80DRAFT_549284 (A0A6A5TU98), CC80DRAFT_415774 (A0A6A5TWW1), CC80DRAFT_41411 (A0A6A5TY56), CC80DRAFT_592308 (A0A6A5TY73), CC80DRAFT_412706 (A0A6A5TYR6), CC80DRAFT_491403 (A0A6A5TZV9), CC80DRAFT_468392 (A0A6A5U1B7), CC80DRAFT_590417 (A0A6A5U5C5), CC80DRAFT_99904 (A0A6A5UJ05), CC80DRAFT_398192 (A0A6A5UJ75), CC80DRAFT_486832 (A0A6A5UKK7)
